# Glycerophospholipid metabolism - Brevibacillus composti
KEGG pathway bcop00564
Organism: Brevibacillus composti (Prokaryotes > Bacteria > Bacilli > Brevibacillus)
Genes are placed on KEGG's reference pathway by orthology. The organism may not use every step.
Class: Metabolism > Lipid metabolism

Phosphatidylethanolamine (PE) biosynthesis, PA => PS => PE (module M00093, complete in this genome)
(1) Phosphatidate => CDP-diacylglycerol. CTP + Phosphatidate <=> Diphosphate + CDP-diacylglycerol (R01799, EC 2.7.7.41). Catalysed by phosphatidate cytidylyltransferase: JD108_10010.
(2) CDP-diacylglycerol => Phosphatidylserine. CDP-diacylglycerol + L-Serine <=> CMP + Phosphatidylserine (R01800, EC 2.7.8.8). Catalysed by CDP-diacylglycerol---serine O-phosphatidyltransferase: pssA (JD108_01190).
(3) Phosphatidylserine => Phosphatidylethanolamine. Phosphatidylserine <=> Phosphatidylethanolamine + CO2 (R02055, EC 4.1.1.65). Catalysed by phosphatidylserine decarboxylase: psd (JD108_03180).

Further reactions
* 1,2-Diacyl-sn-glycerol => Phosphatidate. ATP + 1,2-Diacyl-sn-glycerol <=> ADP + Phosphatidate (R02240, EC 2.7.1.107). Catalysed by diacylglycerol kinase (ATP): JD108_14255; diacylglycerol kinase (ATP): JD108_03235.
* sn-Glycero-3-phosphocholine => sn-Glycerol 3-phosphate + Choline. sn-Glycero-3-phosphocholine + H2O <=> Choline + sn-Glycerol 3-phosphate (R01030, EC 3.1.4.46). Catalysed by glycerophosphoryl diester phosphodiesterase: JD108_14085, JD108_21180, JD108_06330.
* sn-Glycerol 3-phosphate <=> Glycerone phosphate. sn-Glycerol 3-phosphate + NAD+ <=> Glycerone phosphate + NADH + H+ (R00842, EC 1.1.1.94). Catalysed by glycerol-3-phosphate dehydrogenase (NAD(P)+): JD108_12515.
* 1-Acyl-sn-glycerol 3-phosphate => Phosphatidate. Phosphatidate + CoA <=> 1-Acyl-sn-glycerol 3-phosphate + Acyl-CoA (R02241, EC 2.3.1.51). Catalysed by 1-acyl-sn-glycerol-3-phosphate acyltransferase: JD108_12545.
* sn-Glycerol 1-phosphate => Heptaprenylglyceryl phosphate. sn-Glycerol 1-phosphate + all-trans-Heptaprenyl diphosphate <=> Heptaprenylglyceryl phosphate + Diphosphate (R12699, EC 2.5.1.-). Catalysed by heptaprenylglyceryl phosphate synthase: JD108_03110.
* Heptaprenylglycerol => Diacetylheptaprenylglycerol. Heptaprenylglycerol + 2 Acetyl-CoA <=> Diacetylheptaprenylglycerol + 2 CoA (R12701, EC 2.3.1.-). Catalysed by heptaprenylglycerol acetyltransferase: JD108_19825.
* sn-Glycerol 3-phosphate <=> Glycerone phosphate. sn-Glycerol 3-phosphate + NADP+ <=> Glycerone phosphate + NADPH + H+ (R00844, EC 1.1.1.94). Catalysed by glycerol-3-phosphate dehydrogenase (NAD(P)+): JD108_12515.
* sn-Glycerol 3-phosphate <=> Glycerone phosphate. sn-Glycerol 3-phosphate + FAD <=> Glycerone phosphate + FADH2 (R00848, EC 1.1.5.3). Catalysed by glycerol-3-phosphate dehydrogenase: JD108_09010.
* sn-Glycerol 3-phosphate => 1-Acyl-sn-glycerol 3-phosphate. Acyl phosphate + sn-Glycerol 3-phosphate <=> 1-Acyl-sn-glycerol 3-phosphate + Orthophosphate (R12241, EC 2.3.1.275). Catalysed by acyl phosphate:glycerol-3-phosphate acyltransferase: plsY (JD108_12520).
* sn-Glycero-3-phosphoethanolamine => Ethanolamine + sn-Glycerol 3-phosphate. sn-Glycero-3-phosphoethanolamine + H2O <=> Ethanolamine + sn-Glycerol 3-phosphate (R01470, EC 3.1.4.46). Catalysed by glycerophosphoryl diester phosphodiesterase: JD108_14085, JD108_21180, JD108_06330.
* 2-Acyl-sn-glycero-3-phosphoethanolamine => Phosphatidylethanolamine. Acyl-[acyl-carrier protein] + 2-Acyl-sn-glycero-3-phosphoethanolamine <=> Acyl-carrier protein + Phosphatidylethanolamine (R04864, EC 2.3.1.40). Catalysed by acyl-[acyl-carrier-protein]-phospholipid O-acyltransferase / long-chain-fatty-acid--[acyl-carrier-protein] ligase: JD108_21400.
* CDP-diacylglycerol => Phosphatidylglycerophosphate. CDP-diacylglycerol + sn-Glycerol 3-phosphate <=> CMP + Phosphatidylglycerophosphate (R01801, EC 2.7.8.5). Catalysed by CDP-diacylglycerol---glycerol-3-phosphate 3-phosphatidyltransferase: pgsA (JD108_10280).
* Phosphatidylglycerophosphate => Phosphatidylglycerol. Phosphatidylglycerophosphate + H2O <=> Phosphatidylglycerol + Orthophosphate (R02029, EC 3.1.3.27). Catalysed by phosphatidylglycerophosphatase B: JD108_11855.
* CDP-diacylglycerol + Phosphatidylglycerol => Cardiolipin. Phosphatidylglycerol + CDP-diacylglycerol <=> Cardiolipin + CMP (R02030, EC 2.7.8.41). Catalysed by cardiolipin synthase (CMP-forming): JD108_20570.
* Phosphatidylglycerol => Cardiolipin. 2 Phosphatidylglycerol <=> Cardiolipin + Glycerol (R07390, EC 2.7.8.-). Catalysed by cardiolipin synthase A/B: cls (JD108_21895).

Other genes on the map
* JD108_08225: lysophospholipase [K01048; EC 3.1.1.5]

Modules complete in this genome
* Phosphatidylethanolamine (PE) biosynthesis, PA => PS => PE (M00093)
